# Coenzyme metabolism > tetrapyrrol biosynthesis > uroporphyrinogen III formation

Organism: Vanilla planifolia
Source: MapMan bin assignment (PLAZA 5.0)

Coenzyme metabolism > tetrapyrrol biosynthesis > uroporphyrinogen III formation > porphobilinogen synthase (1):
- HPP92_019462

Coenzyme metabolism > tetrapyrrol biosynthesis > uroporphyrinogen III formation > porphobilinogen deaminase (1):
HPP92_002271

Coenzyme metabolism > tetrapyrrol biosynthesis > uroporphyrinogen III formation > uroporphyrinogen III synthase (1):
HPP92_011186

Identifier: 7.12.2
Parent bin: Coenzyme metabolism > tetrapyrrol biosynthesis
Child terms with annotated genes: Coenzyme metabolism > tetrapyrrol biosynthesis > uroporphyrinogen III formation > porphobilinogen synthase (1); Coenzyme metabolism > tetrapyrrol biosynthesis > uroporphyrinogen III formation > porphobilinogen deaminase (1); Coenzyme metabolism > tetrapyrrol biosynthesis > uroporphyrinogen III formation > uroporphyrinogen III synthase (1)
